A KEGG organism pathway
Organism: Pseudomyxococcus hansupus (Prokaryotes > Bacteria > Myxococcota > Pseudomyxococcus)
Projected from a reference pathway through KEGG orthologs, so not all of it need apply to this organism.
Only part of this genome's gene assignments is listed here.

Genes
- A176_002595: Arsenical pump-driving ATPase [K01551; EC 7.3.2.7, 7.3.-.-]
- A176_002866: Arsenical pump-driving ATPase [K01551; EC 7.3.2.7, 7.3.-.-]
- A176_007146: Arsenical pump-driving ATPase [K01551; EC 7.3.2.7, 7.3.-.-]
- A176_001566: Protein export cytoplasm protein SecA ATPase RNA helicase [K03070; EC 7.4.2.8]
- A176_003404: Signal peptidase I [K03100; EC 3.4.21.89]
- A176_006631: Lipoprotein signal peptidase [K03101; EC 3.4.23.36]
- A176_006632: Lipoprotein signal peptidase [K03101; EC 3.4.23.36]
- A176_002029: Signal recognition particle, subunit Ffh SRP54 [K03106; EC 3.6.5.4]
- A176_001174: Signal recognition particle receptor protein FtsY [K03110]
- A176_007027: Inner membrane protein translocase component YidC, long form [K03217]
- A176_003207: Peptidase S24-like domain protein [K13280; EC 3.4.21.89]

The pathway described above: Protein export - Pseudomyxococcus hansupus
KEGG pathway mym03060
Class: Genetic Information Processing > Folding, sorting and degradation
